Organism: Hippea maritima DSM 10411. Proteins placed by automatic annotation (unreviewed entries).

Sub-pathway: GMP from XMP (L-Gln route)
Step 1 of 1: GMP synthase (glutamine-hydrolyzing) (EC 6.3.5.2). Genes: guaA (Hipma_0022, F2LWF9)
  XMP + L-glutamine + ATP + H2O = GMP + L-glutamate + AMP + diphosphate + 2 H(+) [RHEA:11680]

Pathway: GMP biosynthesis (purine metabolism) in Hippea maritima DSM 10411.
